A KEGG organism pathway
Organism: Methylorubrum sp. GM97 (Prokaryotes > Bacteria > Alphaproteobacteria > Methylorubrum)
Projected from a reference pathway through KEGG orthologs, so not all of it need apply to this organism.
Only part of this genome's gene assignments is listed here.

Reactions
di-trans,poly-cis-Undecaprenyl diphosphate => di-trans,poly-cis-Undecaprenyl phosphate. di-trans,poly-cis-Undecaprenyl diphosphate + H2O <=> di-trans,poly-cis-Undecaprenyl phosphate + Orthophosphate (R05627, EC 3.6.1.27). Catalysed by undecaprenyl-diphosphatase: uppP1 (MSPGM_23700).

Name of this pathway: Teichoic acid biosynthesis - Methylorubrum sp. GM97
KEGG pathway metq00552
Class: Metabolism > Glycan biosynthesis and metabolism
